Organism: Carica papaya
Source: MapMan bin assignment (PLAZA 5.0)

Genes assigned to this bin (1):
- Cpa.g.sc27.182

MapMan bin: RNA biosynthesis > RNA polymerase II-dependent transcription > transcription co-activation > MEDIATOR complex > middle module > component MED10
Identifier: 15.3.4.4.2.4
Parent bin: RNA biosynthesis > RNA polymerase II-dependent transcription > transcription co-activation > MEDIATOR complex > middle module
